Organism: Allium sativum
Source: MapMan bin assignment (PLAZA 5.0)

Subunit (1):
Asa3G03153

Subunit beta (2):
Asa4G04088, Asa5G02763

MapMan bin: Amino acid metabolism > degradation > branched-chain amino acid > branched-chain alpha-keto acid dehydrogenase complex > E1 2-oxoisovalerate dehydrogenase subcomplex
Identifier: 4.2.7.2.1
Parent bin: Amino acid metabolism > degradation > branched-chain amino acid > branched-chain alpha-keto acid dehydrogenase complex
Child terms with annotated genes: Amino acid metabolism > degradation > branched-chain amino acid > branched-chain alpha-keto acid dehydrogenase complex > E1 2-oxoisovalerate dehydrogenase subcomplex > subunit alpha (1); Amino acid metabolism > degradation > branched-chain amino acid > branched-chain alpha-keto acid dehydrogenase complex > E1 2-oxoisovalerate dehydrogenase subcomplex > subunit beta (2)
